Thiamine metabolism - Euzebya pacifica
KEGG pathway euz00730
Organism: Euzebya pacifica (Prokaryotes > Bacteria > Actinomycetota > Euzebya)
Projected from a reference pathway through KEGG orthologs, so not all of it need apply to this organism.
Class: Metabolism > Metabolism of cofactors and vitamins

## Thiamine biosynthesis, prokaryotes, AIR (+ DXP/glycine) => TMP/TPP (module M00895, partly present)
(1) Sulfur-carrier protein => Adenylyl-[sulfur-carrier protein]. Reaction R07459. No gene is listed for this step.
(2) Adenylyl-[sulfur-carrier protein] => Thiocarboxy-[sulfur-carrier protein]. Reaction R07461. No gene is listed for this step.
(3) New starting compound: Glycine => Iminoglycine. Glycine + Oxygen <=> Iminoglycine + Hydrogen peroxide (R07463, EC 1.4.3.19). Catalysed by glycine oxidase: DVS28_a2788.
(4) 1-Deoxy-D-xylulose 5-phosphate + Iminoglycine + Thiocarboxy-[sulfur-carrier protein] => 2-[(2R,5Z)-2-Carboxy-4-methylthiazol-5(2H)-ylidene]ethyl phosphate. 1-Deoxy-D-xylulose 5-phosphate + Iminoglycine + Thiocarboxy-[sulfur-carrier protein] <=> 2-[(2R,5Z)-2-Carboxy-4-methylthiazol-5(2H)-ylidene]ethyl phosphate + Sulfur-carrier protein + 2 H2O (R10247, EC 2.8.1.10). Catalysed by thiazole synthase: DVS28_a2786.
(5) 2-[(2R,5Z)-2-Carboxy-4-methylthiazol-5(2H)-ylidene]ethyl phosphate => 2-(2-Carboxy-4-methylthiazol-5-yl)ethyl phosphate. Reaction R09977. No gene is listed for this step.
(6) New starting compound: Aminoimidazole ribotide => 4-Amino-2-methyl-5-(phosphooxymethyl)pyrimidine. Reaction R03472. No gene is listed for this step.
(7) 4-Amino-2-methyl-5-(phosphooxymethyl)pyrimidine => 4-Amino-5-hydroxymethyl-2-methylpyrimidine diphosphate. ATP + 4-Amino-2-methyl-5-(phosphooxymethyl)pyrimidine <=> ADP + 4-Amino-5-hydroxymethyl-2-methylpyrimidine diphosphate (R04509, EC 2.7.4.7). Catalysed by hydroxymethylpyrimidine/phosphomethylpyrimidine kinase: DVS28_a3462.
(8) 4-Amino-5-hydroxymethyl-2-methylpyrimidine diphosphate + 2-(2-Carboxy-4-methylthiazol-5-yl)ethyl phosphate => Thiamin monophosphate. 4-Amino-5-hydroxymethyl-2-methylpyrimidine diphosphate + 2-(2-Carboxy-4-methylthiazol-5-yl)ethyl phosphate <=> Thiamin monophosphate + Diphosphate + CO2 (R10712, EC 2.5.1.3). Catalysed by thiamine-phosphate pyrophosphorylase: DVS28_a2784.
(9) Thiamin monophosphate => Thiamin diphosphate. ATP + Thiamin monophosphate <=> ADP + Thiamin diphosphate (R00617, EC 2.7.4.16). Catalysed by thiamine-monophosphate kinase: DVS28_a3466.

## Thiamine salvage pathway, HMP/HET => TMP (module M00899, partly present)
(1) 5-(2-Hydroxyethyl)-4-methylthiazole => 4-Methyl-5-(2-phosphooxyethyl)thiazole. Reaction R04448. No gene is listed for this step.
(2) New starting compound: 4-Amino-5-hydroxymethyl-2-methylpyrimidine => 4-Amino-2-methyl-5-(phosphooxymethyl)pyrimidine. ATP + 4-Amino-5-hydroxymethyl-2-methylpyrimidine <=> ADP + 4-Amino-2-methyl-5-(phosphooxymethyl)pyrimidine (R03471, EC 2.7.1.49). Catalysed by hydroxymethylpyrimidine/phosphomethylpyrimidine kinase: DVS28_a3462.
(3) 4-Amino-2-methyl-5-(phosphooxymethyl)pyrimidine => 4-Amino-5-hydroxymethyl-2-methylpyrimidine diphosphate. Reaction R04509 (DVS28_a3462), as in step 7 of module M00895.
(4) 4-Amino-5-hydroxymethyl-2-methylpyrimidine diphosphate + 4-Methyl-5-(2-phosphooxyethyl)thiazole => Thiamin monophosphate. 4-Amino-5-hydroxymethyl-2-methylpyrimidine diphosphate + 4-Methyl-5-(2-phosphooxyethyl)thiazole <=> Diphosphate + Thiamin monophosphate (R03223, EC 2.5.1.3). Catalysed by thiamine-phosphate pyrophosphorylase: DVS28_a2784.

## Further reactions
* Thiamin monophosphate => Thiamine. Thiamin monophosphate + H2O <=> Thiamine + Orthophosphate (R02135, EC 3.1.3.100). Catalysed by ribosome biogenesis GTPase / thiamine phosphate phosphatase: DVS28_a0943, DVS28_a1233.
* Thiamin diphosphate => Thiamin monophosphate. Thiamin diphosphate + H2O <=> Thiamin monophosphate + Orthophosphate (R00615, EC 3.6.1.-). Catalysed by ribosome biogenesis GTPase / thiamine phosphate phosphatase: DVS28_a0943, DVS28_a1233.
* Thiamin diphosphate => Thiamin triphosphate. Thiamin diphosphate + ADP <=> Thiamin triphosphate + AMP (R11319, EC 2.7.4.3). Catalysed by adenylate kinase: DVS28_a4464.
* Thiamine => 4-Amino-5-hydroxymethyl-2-methylpyrimidine + 5-(2-Hydroxyethyl)-4-methylthiazole. Thiamine + H2O <=> 4-Amino-5-hydroxymethyl-2-methylpyrimidine + 5-(2-Hydroxyethyl)-4-methylthiazole + H+ (R02133, EC 3.5.99.2). Catalysed by thiaminase (transcriptional activator TenA): DVS28_a1599.
* 4-Amino-5-aminomethyl-2-methylpyrimidine => 4-Amino-5-hydroxymethyl-2-methylpyrimidine. 4-Amino-5-aminomethyl-2-methylpyrimidine + H2O <=> 4-Amino-5-hydroxymethyl-2-methylpyrimidine + Ammonia (R09993, EC 3.5.99.2). Catalysed by thiaminase (transcriptional activator TenA): DVS28_a1599.
* [Enzyme]-cysteine + L-Cysteine => [Enzyme]-S-sulfanylcysteine. [Enzyme]-cysteine + L-Cysteine <=> [Enzyme]-S-sulfanylcysteine + L-Alanine (R07460, EC 2.8.1.7). Catalysed by cysteine desulfurase: DVS28_a2284, DVS28_a3668.
